A KEGG organism pathway
Organism: Talaromyces rugulosus (Eukaryotes > Fungi > Ascomycetes > Eurotiomycetes)
The steps and any description are KEGG's general ones. This genome's genes are matched to them by orthology.

Reaction sequence 1
1) D-Mannose => D-Mannose 6-phosphate. ATP + D-Mannose <=> ADP + D-Mannose 6-phosphate (R01326, EC 2.7.1.1). Catalysed by hexokinase: TRUGW13939_09597, TRUGW13939_04147, TRUGW13939_05613, TRUGW13939_06046.
2) D-Mannose 6-phosphate <=> D-Mannose 1-phosphate (R01818, EC 5.4.2.8). Catalysed by phosphomannomutase: TRUGW13939_09799.
3) D-Mannose 1-phosphate => GDP-mannose. GTP + D-Mannose 1-phosphate <=> Diphosphate + GDP-mannose (R00885, EC 2.7.7.13). Catalysed by mannose-1-phosphate guanylyltransferase: TRUGW13939_02850, TRUGW13939_05757.

Further reactions
  D-Fructose 6-phosphate <=> D-Mannose 6-phosphate. D-Mannose 6-phosphate <=> D-Fructose 6-phosphate (R00772, EC 5.3.1.8). Catalysed by mannose-6-phosphate isomerase: TRUGW13939_00790, TRUGW13939_09415.
  D-Fructose => D-Fructose 6-phosphate. ATP + D-Fructose <=> ADP + D-Fructose 6-phosphate (R00760, EC 2.7.1.1). Catalysed by hexokinase: TRUGW13939_09597, TRUGW13939_04147, TRUGW13939_05613, TRUGW13939_06046.
  D-Fructose 6-phosphate => D-Fructose 1,6-bisphosphate. ATP + D-Fructose 6-phosphate <=> ADP + D-Fructose 1,6-bisphosphate (R00756, EC 2.7.1.11). Catalysed by 6-phosphofructokinase 1: TRUGW13939_07397.
  D-Fructose 1,6-bisphosphate => D-Fructose 6-phosphate. D-Fructose 1,6-bisphosphate + H2O <=> D-Fructose 6-phosphate + Orthophosphate (R00762, EC 3.1.3.11). Catalysed by fructose-1,6-bisphosphatase I: TRUGW13939_02834.
  D-Fructose 1,6-bisphosphate <=> D-Glyceraldehyde 3-phosphate. D-Fructose 1,6-bisphosphate <=> Glycerone phosphate + D-Glyceraldehyde 3-phosphate (R01068, EC 4.1.2.13). Catalysed by fructose-bisphosphate aldolase, class II: TRUGW13939_04041, TRUGW13939_06750.
  D-Glyceraldehyde 3-phosphate <=> Glycerone phosphate (R01015, EC 5.3.1.1). Catalysed by triosephosphate isomerase (TIM): TRUGW13939_07775, TRUGW13939_05460.
  D-Fructose 6-phosphate => beta-D-Fructose 2,6-bisphosphate. ATP + D-Fructose 6-phosphate <=> ADP + beta-D-Fructose 2,6-bisphosphate (R13202, EC 2.7.1.105). Catalysed by 6-phosphofructo-2-kinase: TRUGW13939_11468.
  beta-D-Fructose 2,6-bisphosphate => D-Fructose 6-phosphate. beta-D-Fructose 2,6-bisphosphate + H2O <=> D-Fructose 6-phosphate + Orthophosphate (R00763, EC 3.1.3.46). Catalysed by 6-phosphofructo-2-kinase / fructose-2,6-biphosphatase 2: TRUGW13939_06954; 6-phosphofructo-2-kinase / fructose-2,6-biphosphatase 4: TRUGW13939_07246.
  D-Fructose => D-Fructose 1-phosphate. ATP + D-Fructose <=> ADP + D-Fructose 1-phosphate (R00866, EC 2.7.1.3). Catalysed by ketohexokinase: TRUGW13939_08233.
  D-Fructose 1-phosphate <=> Glycerone phosphate + D-Glyceraldehyde (R02568, EC 4.1.2.13). Catalysed by fructose-bisphosphate aldolase, class II: TRUGW13939_04041, TRUGW13939_06750.
  D-Glyceraldehyde => D-Glyceraldehyde 3-phosphate. ATP + D-Glyceraldehyde <=> ADP + D-Glyceraldehyde 3-phosphate (R01059, EC 2.7.1.28). Catalysed by triose/dihydroxyacetone kinase / FAD-AMP lyase (cyclizing): TRUGW13939_05491.
  1,4-beta-D-Mannan => D-Mannose. 1,4-beta-D-Mannan + (n-1) H2O <=> n D-Mannose (R01332, EC 3.2.1.78). Catalysed by mannan endo-1,4-beta-mannosidase: TRUGW13939_08112, TRUGW13939_00852, TRUGW13939_10108, TRUGW13939_11649.
  Fructan => D-Fructose. Fructan(n+1) + H2O <=> D-Fructose + Fructan(n) (R00879, EC 3.2.1.80). Catalysed by fructan beta-fructosidase: TRUGW13939_07075.
  L-Rhamnofuranose => L-Rhamnono-1,4-lactone. L-Rhamnofuranose + NAD+ <=> L-Rhamnono-1,4-lactone + NADH + H+ (R03942, EC 1.1.1.173). Catalysed by L-rhamnose 1-dehydrogenase: TRUGW13939_09624, TRUGW13939_06749.
  L-Rhamnono-1,4-lactone => L-Rhamnonate. L-Rhamnono-1,4-lactone + H2O <=> L-Rhamnonate (R03772, EC 3.1.1.65). Catalysed by L-rhamnono-1,4-lactonase: TRUGW13939_09632.
  L-Rhamnonate => 2-Dehydro-3-deoxy-L-rhamnonate. L-Rhamnonate <=> 2-Dehydro-3-deoxy-L-rhamnonate + H2O (R03774, EC 4.2.1.90). Catalysed by L-rhamnonate dehydratase: TRUGW13939_09625.
  ADP-mannose => D-Mannose 1-phosphate. ADP-mannose + H2O <=> AMP + D-Mannose 1-phosphate (R02677, EC 3.6.1.21). Catalysed by ADP-sugar diphosphatase: TRUGW13939_08259.
  D-Sorbitol <=> D-Fructose. D-Sorbitol + NAD+ <=> D-Fructose + NADH + H+ (R00875, EC 1.1.1.14). Catalysed by L-iditol 2-dehydrogenase: TRUGW13939_09173, TRUGW13939_01505.
  D-Allose 6-phosphate <=> D-Allulose 6-phosphate (R09030, EC 5.3.1.6). Catalysed by ribose 5-phosphate isomerase B: TRUGW13939_07774.
  L-Sorbose => D-Sorbitol. D-Sorbitol + NADP+ <=> L-Sorbose + NADPH + H+ (R07346, EC 1.1.1.289). Catalysed by sorbose reductase: TRUGW13939_00052, TRUGW13939_09267, TRUGW13939_01338, TRUGW13939_01729, TRUGW13939_10687.
  L-Rhamnose => L-Rhamnono-1,4-lactone. L-Rhamnose + NADP+ <=> L-Rhamnono-1,4-lactone + NADPH + H+ (R10788, EC 1.1.1.377, 1.1.1.378). Catalysed by L-rhamnose 1-dehydrogenase: TRUGW13939_09624, TRUGW13939_06749.
  L-Rhamnose => L-Rhamnono-1,4-lactone. L-Rhamnose + NAD+ <=> L-Rhamnono-1,4-lactone + NADH + H+ (R10995, EC 1.1.1.378). Catalysed by L-rhamnose 1-dehydrogenase: TRUGW13939_09624, TRUGW13939_06749.
  D-Mannitol 1-phosphate <=> D-Fructose 6-phosphate. D-Mannitol 1-phosphate + NAD+ <=> D-Fructose 6-phosphate + NADH + H+ (R00758, EC 1.1.1.17). Catalysed by mannitol-1-phosphate 5-dehydrogenase: TRUGW13939_07787.
  Mannitol <=> D-Fructose. Mannitol + NAD+ <=> D-Fructose + NADH + H+ (R00868, EC 1.1.1.67). Catalysed by mannitol 2-dehydrogenase: TRUGW13939_04906.

Other genes on the map
  TRUGW13939_05334: uncharacterized protein

Name of this pathway: Fructose and mannose metabolism - Talaromyces rugulosus
KEGG pathway trg00051
Class: Metabolism > Carbohydrate metabolism

Modules complete in this genome
  GDP-Man biosynthesis, Man => GDP-Man (M01015)
  GDP-Man biosynthesis, Fru-6P => GDP-Man (M01000)
